Organism: Rattus norvegicus

Receptors in cell-cell communication lists:
- Fzd3: listed by ConnectomeDB2025; inferred from the human pair; PMID 18606138
- Fzd5 (Frizzled-5): listed by ConnectomeDB2025; inferred from the human pair; PMID 18606138
- Fzd6: listed by ConnectomeDB2025; inferred from the human pair; PMID 18606138
- Ror2: listed by ConnectomeDB2025; inferred from the human pair; PMID 18606138

Ligand: Cthrc1
Protein name: Collagen triple helix repeat-containing protein 1